MapMan bin: Cellular respiration > pyruvate oxidation > mitochondrial pyruvate dehydrogenase complex > component E1 heterodimer > subunit beta
Species: Brassica rapa
Database: MapMan bin assignment (PLAZA 5.0)
Identifier: 2.2.1.1.2
Parent bin: Cellular respiration > pyruvate oxidation > mitochondrial pyruvate dehydrogenase complex > component E1 heterodimer

Genes assigned to this bin (3):
- BraA02t06318Z
- BraA03t10942Z
- BraSC35t45988Z
